AMP biosynthesis via de novo pathway in Urinicoccus massiliensis

Class: Purine metabolism. Proteins placed by automatic annotation (unreviewed entries).

Sub-pathway: AMP from IMP
Step 1 of 2: adenylosuccinate synthase (EC 6.3.4.4). Genes: purA (NCTC13150_00501, A0A8H2M4G9)
  IMP + L-aspartate + GTP = N(6)-(1,2-dicarboxyethyl)-AMP + GDP + phosphate + 2 H(+) [RHEA:15753]
Step 2 of 2: adenylosuccinate lyase (EC 4.3.2.2). Genes: purB (NCTC13150_01597, A0A8H2M5Z2)
  N(6)-(1,2-dicarboxyethyl)-AMP = fumarate + AMP [RHEA:16853]
  (2S)-2-[5-amino-1-(5-phospho-beta-D-ribosyl)imidazole-4-carboxamido]succinate = 5-amino-1-(5-phospho-beta-D-ribosyl)imidazole-4-carboxamide + fumarate [RHEA:23920]
